Organism: Solanum tuberosum
Source: MapMan bin assignment (PLAZA 5.0)

Genes assigned to this bin (1):
- LOC102587508 (ylmG homolog protein 1-2, chloroplastic-like)

MapMan bin: Cell cycle organisation > organelle division > plastid division > plastid-nucleoid partitioning factor (YLMG1)
Identifier: 13.6.1.6
Parent bin: Cell cycle organisation > organelle division > plastid division
